Nicotinate and nicotinamide metabolism - Shewanella rhizosphaerae
KEGG pathway srhs00760
Organism: Shewanella rhizosphaerae (Prokaryotes > Bacteria > other Gammaproteobacteria > Shewanella)
Genes are placed on KEGG's reference pathway by orthology. The organism may not use every step.
Class: Metabolism > Metabolism of cofactors and vitamins

[NAD biosynthesis, aspartate => quinolinate => NAD (module M00115, complete in this genome)]
(1) L-Aspartate => Iminoaspartate. L-Aspartate + Oxygen <=> Iminoaspartate + Hydrogen peroxide (R00481, EC 1.4.3.16). Catalysed by L-aspartate oxidase: nadB (K0I63_05300).
(2) Iminoaspartate => Quinolinate. Quinolinate + 2 H2O + Orthophosphate <=> Iminoaspartate + Glycerone phosphate (R04292, EC 2.5.1.72). Catalysed by quinolinate synthase: nadA (K0I63_09960).
(3) Quinolinate => Nicotinate D-ribonucleotide. Nicotinate D-ribonucleotide + Diphosphate + CO2 <=> Quinolinate + 5-Phospho-alpha-D-ribose 1-diphosphate (R03348, EC 2.4.2.19). Catalysed by nicotinate-nucleotide pyrophosphorylase (carboxylating): nadC (K0I63_17735).
(4) Nicotinate D-ribonucleotide <=> Deamino-NAD+. ATP + Nicotinate D-ribonucleotide <=> Diphosphate + Deamino-NAD+ (R03005, EC 2.7.7.18). Catalysed by nicotinate-nucleotide adenylyltransferase: nadD (K0I63_15200).
(5) Deamino-NAD+ => NAD+. ATP + Deamino-NAD+ + Ammonia <=> AMP + Diphosphate + NAD+ (R00189, EC 6.3.1.5). Catalysed by NAD+ synthase: nadE (K0I63_07500).

[Further reactions]
  Succinate semialdehyde => Succinate. Succinate semialdehyde + NAD+ + H2O <=> Succinate + NADH + H+ (R00713, EC 1.2.1.16). Catalysed by succinate-semialdehyde dehydrogenase / glutarate-semialdehyde dehydrogenase: K0I63_16415.
  Succinate semialdehyde => Succinate. Succinate semialdehyde + NADP+ + H2O <=> Succinate + NADPH + H+ (R00714, EC 1.2.1.16, 1.2.1.79). Catalysed by succinate-semialdehyde dehydrogenase / glutarate-semialdehyde dehydrogenase: K0I63_16415.
  Nicotinate D-ribonucleotide => Nicotinate D-ribonucleoside. Nicotinate D-ribonucleotide + H2O <=> Nicotinate D-ribonucleoside + Orthophosphate (R03346, EC 3.1.3.5). Catalysed by 5'-nucleotidase: K0I63_06460; 5'-nucleotidase: K0I63_07730; 5'/3'-nucleotidase: surE (K0I63_06140); 5'-nucleotidase / UDP-sugar diphosphatase: ushA (K0I63_11080).
  Nicotinate D-ribonucleoside <=> Nicotinate. Nicotinate D-ribonucleoside + Orthophosphate <=> Nicotinate + alpha-D-Ribose 1-phosphate + H+ (R02295, EC 2.4.2.1). Catalysed by purine-nucleoside phosphorylase: deoD (K0I63_14545), deoD (K0I63_16965).
  Deamino-NAD+ => Nicotinate D-ribonucleotide. Deamino-NAD+ + H2O <=> AMP + Nicotinate D-ribonucleotide (R03004, EC 3.6.1.9). Catalysed by nucleoside triphosphate diphosphatase: mazG (K0I63_06105).
  NAD+ => Nicotinamide D-ribonucleotide. NAD+ + H2O <=> AMP + Nicotinamide D-ribonucleotide (R00103, EC 3.6.1.9). Catalysed by nucleoside triphosphate diphosphatase: mazG.
  Nicotinamide D-ribonucleotide <=> NAD+. ATP + Nicotinamide D-ribonucleotide <=> Diphosphate + NAD+ (R00137, EC 2.7.7.18). Catalysed by nicotinate-nucleotide adenylyltransferase: nadD.
  NAD+ => NADP+. ATP + NAD+ <=> ADP + NADP+ (R00104, EC 2.7.1.23). Catalysed by NAD+ kinase: nadK (K0I63_14335).
  NAD+ => Nicotinamide. NAD+ + Histone N6-acetyl-L-lysine + H2O <=> Nicotinamide + Histone-L-lysine + O-Acetyl-ADP-ribose + H+ (R10633, EC 2.3.1.286). Catalysed by NAD-dependent protein deacetylase/lipoamidase: cobB (K0I63_08510).
  NAD+ => Nicotinamide. NAD+ + Protein N6-acetyl-L-lysine + H2O <=> Nicotinamide + Protein lysine + O-Acetyl-ADP-ribose + H+ (R10634, EC 2.3.1.286). Catalysed by NAD-dependent protein deacetylase/lipoamidase: cobB.
  NAD+ <=> NADP+. NADPH + NAD+ + H+ <=> NADP+ + NADH + H+ (R13176, EC 7.1.1.1). Catalysed by proton-translocating NAD(P)+ transhydrogenase subunit alpha: K0I63_03420, K0I63_03425; proton-translocating NAD(P)+ transhydrogenase subunit beta: K0I63_03415.
  Nicotinamide D-ribonucleotide => Nicotinate D-ribonucleotide. Nicotinamide D-ribonucleotide + H2O <=> Nicotinate D-ribonucleotide + Ammonia (R02322, EC 3.5.1.42). Catalysed by nicotinamide-nucleotide amidase: K0I63_01055.
  Nicotinamide D-ribonucleotide => Nicotinamide-beta-riboside. Nicotinamide D-ribonucleotide + H2O <=> Nicotinamide-beta-riboside + Orthophosphate (R02323, EC 3.1.3.5). Catalysed by 5'-nucleotidase: K0I63_06460; 5'-nucleotidase: K0I63_07730; 5'/3'-nucleotidase: surE; 5'-nucleotidase / UDP-sugar diphosphatase: ushA.
  Nicotinamide-beta-riboside <=> Nicotinamide. Nicotinamide-beta-riboside + Orthophosphate <=> Nicotinamide + alpha-D-Ribose 1-phosphate (R02294, EC 2.4.2.1). Catalysed by purine-nucleoside phosphorylase: deoD.

[Modules complete in this genome]
  NAD biosynthesis, aspartate => quinolinate => NAD (M00115)
